EMBL GEMs Weeksella virosa DSM 16922: Membrane Lipid Metabolism
Organism: Weeksella virosa DSM 16922
42 reactions and 24 genes.
The model file names no subsystems; reactions are grouped by the subsystem or pathway that their identifiers have in BiGG, VMH, KEGG or MetaCyc, so a group may be only a fragment of its pathway.

1. Acetyl-CoA C-acetyltransferase, EC 2.3.1.9
   2 Acetyl-CoA <-> Acetoacetyl-CoA + CoA  (cytosol)
   Genes: WP_013599011.1

2. 3-hydroxyacyl-CoA dehydrogenase (acetoacetyl-CoA), EC 1.1.1.35
   Acetoacetyl-CoA + H+ + NADH <-> (S)-3-Hydroxybutanoyl-CoA + NAD+  (cytosol)
   Genes: WP_013598282.1

3. 3-hydroxyacyl-CoA dehydratase (3-hydroxybutanoyl-CoA), EC 4.2.1.55
   (S)-3-Hydroxybutanoyl-CoA <-> Crotonoyl-CoA + H2O  (cytosol)
   Genes: WP_013598027.1

4. Acyl-CoA dehydrogenase (butanoyl-CoA), EC 1.3.99.3
   Butanoyl-CoA + FAD <-> Crotonoyl-CoA + FADH2  (cytosol)
   Genes: WP_013597837.1 or WP_013598865.1

5. Acetyl-CoA C-acyltransferase (butanoyl-CoA) (r), EC 2.3.1.9
   Acetyl-CoA + Butanoyl-CoA <-> 3-Oxohexanoyl-CoA + CoA  (cytosol)
   Genes: WP_013597510.1

6. 3-hydroxyacyl-CoA dehydrogenase (3-oxohexanoyl-CoA), EC 1.1.1.35
   3-Oxohexanoyl-CoA + H+ + NADH <-> (S)-3-Hydroxyhexanoyl-CoA + NAD+  (cytosol)
   Genes: WP_013597511.1 or WP_013598282.1

7. 3-hydroxyacyl-CoA dehydratase (3-hydroxyhexanoyl-CoA), EC 4.2.1.74
   (S)-3-Hydroxyhexanoyl-CoA <-> H2O + Trans-Hex-2-enoyl-CoA  (cytosol)
   Genes: WP_013598027.1 or WP_013598028.1

8. Acyl-CoA dehydrogenase (hexanoyl-CoA), EC 1.3.99.3
   FAD + Hexanoyl-CoA (n-C6:0CoA) <-> FADH2 + Trans-Hex-2-enoyl-CoA  (cytosol)
   Genes: WP_013597837.1 or WP_013598865.1

9. Acetyl-CoA C-acyltransferase (hexanoyl-CoA) (r), EC 2.3.1.9
   Acetyl-CoA + Hexanoyl-CoA (n-C6:0CoA) <-> 3-Oxooctanoyl-CoA + CoA  (cytosol)
   Genes: WP_013597510.1

10. 3-hydroxyacyl-CoA dehydrogenase (3-oxooctanoyl-CoA), EC 1.1.1.35
   3-Oxooctanoyl-CoA + H+ + NADH <-> (S)-3-Hydroxyoctanoyl-CoA + NAD+  (cytosol)
   Genes: WP_013597511.1 or WP_013598282.1

11. 3-hydroxyacyl-CoA dehydratase (3-hydroxyoctanoyl-CoA), EC 4.2.1.74
   (S)-3-Hydroxyoctanoyl-CoA <-> H2O + Trans-Oct-2-enoyl-CoA  (cytosol)
   Genes: WP_013598027.1 or WP_013598028.1

12. Acyl-CoA dehydrogenase (octanoyl-CoA), EC 1.3.99.3
   FAD + Octanoyl-CoA (n-C8:0CoA) <-> FADH2 + Trans-Oct-2-enoyl-CoA  (cytosol)
   Genes: WP_013598865.1

13. Acetyl-CoA C-acyltransferase (octanoyl-CoA) (r), EC 2.3.1.9
   Acetyl-CoA + Octanoyl-CoA (n-C8:0CoA) <-> 3-Oxodecanoyl-CoA + CoA  (cytosol)
   Genes: WP_013597510.1

14. 3-hydroxyacyl-CoA dehydrogenase (3-oxodecanoyl-CoA), EC 1.1.1.35
   3-Oxodecanoyl-CoA + H+ + NADH <-> (S)-3-Hydroxydecanoyl-CoA + NAD+  (cytosol)
   Genes: WP_013597511.1 or WP_013598282.1

15. 3-hydroxyacyl-CoA dehydratase (3-hydroxydecanoyl-CoA), EC 4.2.1.74
   (S)-3-Hydroxydecanoyl-CoA <-> Trans-Dec-2-enoyl-CoA + H2O  (cytosol)
   Genes: WP_013598027.1 or WP_013598028.1

16. Acyl-CoA dehydrogenase (decanoyl-CoA), EC 1.3.99.3
   Decanoyl-CoA (n-C10:0CoA) + FAD <-> Trans-Dec-2-enoyl-CoA + FADH2  (cytosol)
   Genes: WP_013598865.1

17. Acetyl-CoA C-acyltransferase (dodecanoyl-CoA) (r), EC 2.3.1.9
   Acetyl-CoA + Dodecanoyl-CoA (n-C12:0CoA) <-> 3-Oxotetradecanoyl-CoA + CoA  (cytosol)

18. 3-hydroxyacyl-CoA dehydrogenase (3-oxotetradecanoyl-CoA), EC 1.1.1.35
   3-Oxotetradecanoyl-CoA + H+ + NADH <-> (S)-3-Hydroxytetradecanoyl-CoA + NAD+  (cytosol)
   Genes: WP_013597511.1 or WP_013598282.1

19. 3-hydroxyacyl-CoA dehydratase (3-hydroxytetradecanoyl-CoA), EC 4.2.1.74
   (S)-3-Hydroxytetradecanoyl-CoA <-> H2O + Trans-Tetradec-2-enoyl-CoA  (cytosol)
   Genes: WP_013598027.1 or WP_013598028.1

20. Acyl-CoA dehydrogenase (tetradecanoyl-CoA), EC 1.3.99.3
   FAD + Tetradecanoyl-CoA (n-C14:0CoA) <-> FADH2 + Trans-Tetradec-2-enoyl-CoA  (cytosol)
   Genes: WP_013598865.1

21. 3-cis-2-trans-enoyl-CoA isomerase, EC 5.3.3.8
   Tetradecenoyl-CoA (n-C14:1CoA) <-> Trans-Tetradec-2-enoyl-CoA  (cytosol)
   Genes: WP_013598027.1

22. Acetyl-CoA C-acyltransferase (tetradecanoyl-CoA) (r), EC 2.3.1.9
   Acetyl-CoA + Tetradecanoyl-CoA (n-C14:0CoA) <-> 3-Oxohexadecanoyl-CoA + CoA  (cytosol)
   Genes: WP_013597510.1

23. 3-hydroxyacyl-CoA dehydrogenase (3-oxohexadecanoyl-CoA), EC 1.1.1.35
   3-Oxohexadecanoyl-CoA + H+ + NADH <-> (S)-3-Hydroxyhexadecanoyl-CoA + NAD+  (cytosol)
   Genes: WP_013597511.1 or WP_013598282.1

24. 3-hydroxyacyl-CoA dehydratase (3-hydroxyhexadecanoyl-CoA), EC 4.2.1.74
   (S)-3-Hydroxyhexadecanoyl-CoA <-> H2O + Trans-Hexadec-2-enoyl-CoA  (cytosol)
   Genes: WP_013598027.1 or WP_013598028.1

25. Acyl-CoA dehydrogenase (hexadecanoyl-CoA), EC 1.3.99.3
   FAD + Palmitoyl-CoA (n-C16:0CoA) <-> FADH2 + Trans-Hexadec-2-enoyl-CoA  (cytosol)
   Genes: WP_013598865.1

26. 3-cis-2-trans-enoyl-CoA isomerase, EC 5.3.3.8
   Hexadecenoyl-CoA (n-C16:1CoA) <-> Trans-Hexadec-2-enoyl-CoA  (cytosol)
   Genes: WP_013598027.1

27. Acetyl-CoA carboxylase, EC 6.4.1.2
   Acetyl-CoA + ATP + Bicarbonate -> ADP + H+ + Malonyl-CoA + Phosphate  (cytosol)
   Genes: WP_013597775.1 and WP_013598541.1 and WP_013598542.1 and WP_013599012.1

28. Malonyl-CoA-ACP transacylase, EC 2.3.1.86
   Acyl carrier protein + Malonyl-CoA <-> CoA + Malonyl-[acyl-carrier protein]  (cytosol)
   Genes: WP_013599040.1 or (WP_013598171.1 and WP_013599040.1)

29. Beta-ketoacyl-ACP synthase, EC 2.3.1.86
   Acetyl-ACP + H+ + Malonyl-[acyl-carrier protein] -> Acyl carrier protein + Acetoacetyl-ACP + CO2  (cytosol)
   Genes: WP_013598170.1 or WP_013598639.1 or WP_013598651.1 or WP_013598654.1 or WP_013598744.1 or (WP_013598170.1 and WP_013598869.1)

30. Acetyl-CoA ACP transacylase, EC 2.3.1.86
   Acyl carrier protein + Acetyl-CoA <-> Acetyl-ACP + CoA  (cytosol)
   Genes: WP_013598170.1 or WP_013598639.1 or WP_013598654.1 or WP_013598744.1 or WP_013598869.1 or (WP_013598171.1 and WP_013598643.1)

31. Beta-ketoacyl-ACP synthase (2), EC 2.3.1.180
   Acetyl-CoA + H+ + Malonyl-[acyl-carrier protein] -> Acetoacetyl-ACP + CO2 + CoA  (cytosol)
   Genes: WP_013598170.1 or WP_013598643.1 or WP_013598654.1 or WP_013598744.1 or (WP_013598170.1 and WP_013598869.1)

32. 3-hydroxy-myristoyl-ACP synthesis
   Dodecanoyl-ACP (n-C12:0ACP) + 2 H+ + Malonyl-[acyl-carrier protein] + NADPH -> (R)-3-Hydroxytetradecanoyl-[acyl-carrier protein] + Acyl carrier protein + CO2 + NADP+  (cytosol)
   Genes: (WP_013597140.1 and WP_013598639.1) or (WP_013597140.1 and WP_013598654.1) or (WP_013597140.1 and WP_013598170.1 and WP_013598869.1) or (WP_013598170.1 and WP_013598869.1 and WP_013598920.1)

33. Malonyl-ACP decarboxylase, EC 4.1.1.87
   H+ + Malonyl-[acyl-carrier protein] -> Acetyl-ACP + CO2  (cytosol)
   Genes: WP_013598170.1 or WP_013598639.1 or WP_013598654.1 or WP_013598744.1

34. Acyl-CoA dehydrogenase (dodecanoyl-CoA), EC 1.3.99.3
   Dodecanoyl-CoA (n-C12:0CoA) + FAD -> Trans-Dodec-2-enoyl-CoA + FADH2  (cytosol)
   Genes: WP_013598865.1

35. 3-hydroxyacyl-CoA dehydratase (3-hydroxydodecanoyl-CoA), EC 4.2.1.74
   (S)-3-Hydroxydodecanoyl-CoA <-> Trans-Dodec-2-enoyl-CoA + H2O  (cytosol)
   Genes: WP_013598027.1

36. Acyl-CoA dehydrogenase (octadecanoyl-CoA)
   FAD + Stearoyl-CoA (n-C18:0CoA) <-> FADH2 + Trans-Octadec-2-enoyl-CoA  (cytosol)
   Genes: WP_013598865.1

37. 3-cis-2-trans-enoyl-CoA isomerase, EC 5.3.3.8
   Octadecenoyl-CoA (n-C18:1CoA) <-> Trans-Octadec-2-enoyl-CoA  (cytosol)
   Genes: WP_013598027.1

38. 3-hydroxyacyl-CoA dehydratase (3-hydroxyoctadecanoyl-CoA), EC 4.2.1.134
   (S)-3-Hydroxyoctadecanoyl-CoA <-> H2O + Trans-Octadec-2-enoyl-CoA  (cytosol)
   Genes: WP_013598027.1

39. 3-hydroxyacyl-CoA dehydrogenase (3-oxododecanoyl-CoA), EC 1.1.1.35
   3-Oxododecanoyl-CoA + H+ + NADH <-> (S)-3-Hydroxydodecanoyl-CoA + NAD+  (cytosol)
   Genes: WP_013597511.1 or WP_013598282.1

40. 3-hydroxyacyl-CoA dehydrogenase (3-oxooctadecanoyl-CoA), peroxisomal, EC 1.1.1.35
   3-Oxooctadecanoyl-CoA + H+ + NADH <-> (S)-3-Hydroxyoctadecanoyl-CoA + NAD+  (cytosol)
   Genes: WP_013598282.1

41. CDP-Diacylglycerol pyrophostatase (Ecoli)
   H2O + 0.02 CDPdiacylglycerol (E coli) -> CMP + 2 H+ + 0.02 Phosphatidate (E.coli)  (cytosol)

42. CDP-Diacylglycerol synthetase (Ecoli)
   CTP + H+ + 0.02 Phosphatidate (E.coli) <-> Diphosphate + 0.02 CDPdiacylglycerol (E coli)  (cytosol)
   Genes: WP_013597648.1

Genes: WP_013599011.1, WP_013597510.1, WP_013597775.1, WP_013598541.1, WP_013598542.1, WP_013599012.1, WP_013597837.1, WP_013598865.1, WP_013598170.1, WP_013598639.1, WP_013598654.1, WP_013598744.1, WP_013598869.1, WP_013598171.1, WP_013598643.1, WP_013598027.1, WP_013597648.1, WP_013598028.1, WP_013598282.1, WP_013597511.1, WP_013598651.1, WP_013597140.1, WP_013598920.1, WP_013599040.1